# Cobalamin transport and metabolism - Acinetobacter seifertii
KEGG pathway asei04980
Organism: Acinetobacter seifertii (Prokaryotes > Bacteria > other Gammaproteobacteria > Acinetobacter)
Derived from the reference map by orthology, which does not show that the pathway is active here.
Class: Organismal Systems > Digestive system

Interactions and regulation (reference wiring, genes placed by orthology):
  Key: -> activation, -| inhibition, => induced expression, =| repressed expression, --- binding, -+- dissociation, ..> indirect effect, -/- lost interaction, ... state change.
  I8T81_03115 [MMAB] -> Cob(II)alamin (binding/association)

Genes:
  I8T81_03115: cob(I)yrinic acid a,c-diamide adenosyltransferase [K00798; EC 2.5.1.17]
  metH (I8T81_14160): methionine synthase [K00548; EC 2.1.1.13]
